# Lysine degradation - Edwardsiella tarda
KEGG pathway etd00310
Organism: Edwardsiella tarda (Prokaryotes > Bacteria > Enterobacteria > Edwardsiella)
Genes are placed on KEGG's reference pathway by orthology. The organism may not use every step.
Class: Metabolism > Amino acid metabolism

Reactions:
* 5-Oxopentanoate <=> Glutarate. 5-Oxopentanoate + NAD+ + H2O <=> Glutarate + NADH + H+ (R02401, EC 1.2.1.20). Catalysed by succinate-semialdehyde dehydrogenase / glutarate-semialdehyde dehydrogenase: ETAF_0519.
* Acetoacetyl-CoA => Acetyl-CoA. 2 Acetyl-CoA <=> CoA + Acetoacetyl-CoA (R00238, EC 2.3.1.9). Catalysed by acetyl-CoA C-acetyltransferase: ETAF_1823, ETAF_1918.
* L-Lysine <=> D-Lysine (R00460, EC 5.1.1.10). Catalysed by amino-acid racemase: ETAF_1074.
* [Dihydrolipoyllysine-residue succinyltransferase] S-glutaryldihydrolipoyllysine => Glutaryl-CoA. Glutaryl-CoA + Enzyme N6-(dihydrolipoyl)lysine <=> CoA + [Dihydrolipoyllysine-residue succinyltransferase] S-glutaryldihydrolipoyllysine (R02571, EC 2.3.1.61). Catalysed by 2-oxoglutarate dehydrogenase E2 component (dihydrolipoamide succinyltransferase): ETAF_2324.
* Enzyme N6-(dihydrolipoyl)lysine => Enzyme N6-(lipoyl)lysine. Enzyme N6-(dihydrolipoyl)lysine + NAD+ <=> Enzyme N6-(lipoyl)lysine + NADH + H+ (R07618, EC 1.8.1.4). Catalysed by dihydrolipoyl dehydrogenase: ETAF_0606, ETAF_3140.
* L-Lysine => Cadaverine. L-Lysine <=> Cadaverine + CO2 (R00462, EC 4.1.1.18). Catalysed by lysine decarboxylase: ETAF_0246, ETAF_2734, ETAF_0700.
* Acetoacetate + Butanoyl-CoA => Acetoacetyl-CoA. Butanoyl-CoA + Acetoacetate <=> Butanoic acid + Acetoacetyl-CoA (R01365, EC 2.8.3.9). Catalysed by acetate CoA/acetoacetate CoA-transferase alpha subunit: pcaI (ETAF_1916), ETAF_1820; acetate CoA/acetoacetate CoA-transferase beta subunit: ETAF_1821, ETAF_1917.
* D-Lysine => Cadaverine. D-Lysine <=> Cadaverine + CO2 (R12305, EC 4.1.1.116). Catalysed by D-ornithine/D-lysine decarboxylase: ETAF_2803.
